MapMan bin: Multi-process regulation > circadian clock system > evening oscillator protein (TOC1)
Species: Lotus japonicus
Database: MapMan bin assignment (PLAZA 5.0)
Identifier: 27.1.3
Parent bin: Multi-process regulation > circadian clock system

Genes assigned to this bin (1):
- Lj4g0002884
